Nutrient uptake > transition metal homeostasis > uptake systems > reduction-based strategy > regulatory ubiquitin ligase targeted to IRT1 (IDF1)
Spirodela polyrhiza, MapMan bin assignment (MapMan store resource 545)

Identifier: 25.4.1.1.3
Parent bin: Nutrient uptake > transition metal homeostasis > uptake systems > reduction-based strategy

Genes assigned to this bin (1):
- spipo5g0008800
